# Carbon fixation in photosynthetic organisms - Neptunomonas concharum
KEGG pathway ncu00710
Organism: Neptunomonas concharum (Prokaryotes > Bacteria > other Gammaproteobacteria > Neptunomonas)
Genes are placed on KEGG's reference pathway by orthology. The organism may not use every step.
Class: Metabolism > Energy metabolism

CAM (Crassulacean acid metabolism), dark (module M00168, complete in this genome):
1. Phosphoenolpyruvate + CO2 => Oxaloacetate. Orthophosphate + Oxaloacetate <=> H2O + Phosphoenolpyruvate + CO2 (R00345, EC 4.1.1.31). Catalysed by phosphoenolpyruvate carboxylase: F0U83_13345.
2. Oxaloacetate => (S)-Malate. (S)-Malate + NAD+ <=> Oxaloacetate + NADH + H+ (R00342, EC 1.1.1.37). Catalysed by malate dehydrogenase: F0U83_10110.

Reductive pentose phosphate cycle (Calvin cycle) (module M00165, partly present):
1. CO2 + D-Ribulose 1,5-bisphosphate => 3-Phospho-D-glycerate. Reaction R00024. No gene is listed for this step.
2. 3-Phospho-D-glycerate => 3-Phospho-D-glyceroyl phosphate. ATP + 3-Phospho-D-glycerate <=> ADP + 3-Phospho-D-glyceroyl phosphate (R01512, EC 2.7.2.3). Catalysed by phosphoglycerate kinase: pgk (F0U83_01520).
3. 3-Phospho-D-glyceroyl phosphate => D-Glyceraldehyde 3-phosphate. D-Glyceraldehyde 3-phosphate + Orthophosphate + NAD+ <=> 3-Phospho-D-glyceroyl phosphate + NADH + H+ (R01061, EC 1.2.1.12). Catalysed by glyceraldehyde 3-phosphate dehydrogenase (phosphorylating): F0U83_06550, gap (F0U83_08245).
4. D-Glyceraldehyde 3-phosphate <=> Glycerone phosphate (R01015, EC 5.3.1.1). Catalysed by triosephosphate isomerase (TIM): F0U83_15265.
5. D-Glyceraldehyde 3-phosphate + Glycerone phosphate => D-Fructose 1,6-bisphosphate. D-Fructose 1,6-bisphosphate <=> Glycerone phosphate + D-Glyceraldehyde 3-phosphate (R01068, EC 4.1.2.13). Catalysed by fructose-bisphosphate aldolase, class II: F0U83_01525.
6. D-Fructose 1,6-bisphosphate => D-Fructose 6-phosphate. D-Fructose 1,6-bisphosphate + H2O <=> D-Fructose 6-phosphate + Orthophosphate (R00762, EC 3.1.3.11). Catalysed by fructose-1,6-bisphosphatase I: F0U83_13030.
7. D-Fructose 6-phosphate + D-Glyceraldehyde 3-phosphate <=> D-Erythrose 4-phosphate + D-Xylulose 5-phosphate (R01067, EC 2.2.1.1). Catalysed by transketolase: tkt (F0U83_01510).
8. D-Erythrose 4-phosphate + Glycerone phosphate => Sedoheptulose 1,7-bisphosphate. Sedoheptulose 1,7-bisphosphate <=> Glycerone phosphate + D-Erythrose 4-phosphate (R01829, EC 4.1.2.13). Catalysed by fructose-bisphosphate aldolase, class II: F0U83_01525.
9. From the product of step 7: D-Erythrose 4-phosphate + D-Fructose 6-phosphate => Sedoheptulose 7-phosphate + D-Glyceraldehyde 3-phosphate. Sedoheptulose 7-phosphate + D-Glyceraldehyde 3-phosphate <=> D-Erythrose 4-phosphate + D-Fructose 6-phosphate (R08575, EC 2.2.1.2). Catalysed by transaldolase: tal (F0U83_05135).
10. From the product of step 8: Sedoheptulose 1,7-bisphosphate => Sedoheptulose 7-phosphate. Reaction R01845. No gene is listed for this step.
11. Sedoheptulose 7-phosphate + D-Glyceraldehyde 3-phosphate <=> D-Ribose 5-phosphate + D-Xylulose 5-phosphate (R01641, EC 2.2.1.1). Catalysed by transketolase: tkt.
12. D-Ribose 5-phosphate <=> D-Ribulose 5-phosphate (R01056, EC 5.3.1.6). Catalysed by ribose 5-phosphate isomerase A: rpiA (F0U83_16170).
13. From the product of step 11: D-Xylulose 5-phosphate => D-Ribulose 5-phosphate. D-Ribulose 5-phosphate <=> D-Xylulose 5-phosphate (R01529, EC 5.1.3.1). Catalysed by ribulose-phosphate 3-epimerase: F0U83_03830.
14. D-Ribulose 5-phosphate => D-Ribulose 1,5-bisphosphate. Reaction R01523. No gene is listed for this step.

Further reactions:
Oxaloacetate => Phosphoenolpyruvate. ATP + Oxaloacetate <=> ADP + Phosphoenolpyruvate + CO2 (R00341, EC 4.1.1.49). Catalysed by phosphoenolpyruvate carboxykinase (ATP): F0U83_16095.
(S)-Malate <=> Pyruvate + CO2. (S)-Malate + NADP+ <=> Pyruvate + CO2 + NADPH + H+ (R00216, EC 1.1.1.40). Catalysed by malate dehydrogenase (oxaloacetate-decarboxylating)(NADP+): F0U83_01735.

Modules complete in this genome:
CAM (Crassulacean acid metabolism), dark (M00168)
